Organism: Candidatus Protofrankia datiscae Dg1, genome GCF_000177615.2 (Actinomycetota); 2 of 11 orthologous groups of one pathway present.

- EccB, Type VII secretion system protein EccB (COG6049): FSYMDG_RS06805 (WP_013872837.1, 466 aa)
- EccC, Type VII secretion system protein EccC (COG6062): FSYMDG_RS06815 (WP_013872839.1, 1320 aa)
Not found in this genome: EccA (COG1223), EccE (COG6050), EspE (COG6052), EspF (COG6053), EspG (COG6054), EspH (COG6055), EspJ (COG6056), EspK (COG6057), EssA (COG6051)

Pathway or system: Type VII secretion system.
